Regulon: WALNUT_00001748 targets
Species: Juglans regia
Database: PlantRegMap
Method: promoter scan with the factor's binding motif, no further support

Genes with the motif in their promoter (126):
WALNUT_00003610 WALNUT_00013267 WALNUT_00018736 WALNUT_00022601 WALNUT_00009160 WALNUT_00004129 WALNUT_00005113 WALNUT_00028004 WALNUT_00026736 WALNUT_00010214 WALNUT_00014744 WALNUT_00018738 WALNUT_00015003 WALNUT_00022993 WALNUT_00029024 WALNUT_00020045 WALNUT_00008416 WALNUT_00009834 WALNUT_00018679 WALNUT_00026495 WALNUT_00003215 WALNUT_00009558 WALNUT_00002914 WALNUT_00028251 WALNUT_00023882
WALNUT_00028878 WALNUT_00017011 WALNUT_00010111 WALNUT_00000968 WALNUT_00024883 WALNUT_00003627 WALNUT_00010537 WALNUT_00015924 WALNUT_00025056 WALNUT_00028979 WALNUT_00005499 WALNUT_00004946 WALNUT_00013012 WALNUT_00015010 WALNUT_00003953 WALNUT_00003361 WALNUT_00021091 WALNUT_00012564 WALNUT_00010403 WALNUT_00022370 WALNUT_00013804 WALNUT_00000015 WALNUT_00018782 WALNUT_00009345 WALNUT_00014479
WALNUT_00028382 WALNUT_00018959 WALNUT_00029231 WALNUT_00005995 WALNUT_00029510 WALNUT_00010349 WALNUT_00021007 WALNUT_00030920 WALNUT_00006028 WALNUT_00031096 WALNUT_00013367 WALNUT_00013908 WALNUT_00024530 WALNUT_00028832 WALNUT_00000674 WALNUT_00020431 WALNUT_00002750 WALNUT_00010482 WALNUT_00006430 WALNUT_00018829 WALNUT_00031966 WALNUT_00025595 WALNUT_00014998 WALNUT_00002847 WALNUT_00032065
WALNUT_00028422 WALNUT_00029168 WALNUT_00027579 WALNUT_00025410 WALNUT_00012877 WALNUT_00002985 WALNUT_00029068 WALNUT_00011979 WALNUT_00019549 WALNUT_00010320 WALNUT_00004111 WALNUT_00024079 WALNUT_00011461 WALNUT_00031756 WALNUT_00001847 WALNUT_00017149 WALNUT_00008245 WALNUT_00008442 WALNUT_00031068 WALNUT_00026643 WALNUT_00021627 WALNUT_00004324 WALNUT_00024359 WALNUT_00021912 WALNUT_00013906
WALNUT_00012017 WALNUT_00017604 WALNUT_00021404 WALNUT_00009958 WALNUT_00015773 WALNUT_00019627 WALNUT_00027404 WALNUT_00022841 WALNUT_00025041 WALNUT_00020853 WALNUT_00028258 WALNUT_00027677 WALNUT_00002565 WALNUT_00009428 WALNUT_00027061 WALNUT_00014646 WALNUT_00009436 WALNUT_00013452 WALNUT_00021905 WALNUT_00007564 WALNUT_00008164 WALNUT_00013327 WALNUT_00012354 WALNUT_00008323 WALNUT_00005074
WALNUT_00012852
